A KEGG organism pathway
Organism: Kurthia zopfii (Prokaryotes > Bacteria > Bacilli > Kurthia)
The steps and any description are KEGG's general ones. This genome's genes are matched to them by orthology.

Interactions and regulation (reference wiring, genes placed by orthology):
- iscS_1 group (iscS_1, iscS_2, iscS_3, iscS_4) activates sseA.
- iscS_1 group activates tusA_1.
- moaD binds moeB.
- moaD activates moaE.
- iscS_1 group activates moeB.
- iscS_1 group activates thiI.

Genes:
- iscS_1 (NCTC404_00711): Cysteine desulfurase [K04487; EC 2.8.1.7]
- iscS_2 (NCTC404_02583): Cysteine desulfurase [K04487; EC 2.8.1.7]
- iscS_3 (NCTC404_02692): Cysteine desulfurase [K04487; EC 2.8.1.7]
- iscS_4 (NCTC404_02869): Cysteine desulfurase [K04487; EC 2.8.1.7]
- sseA (NCTC404_01793): 3-mercaptopyruvate sulfurtransferase [K01011; EC 2.8.1.1, 2.8.1.2]
- tusA_1 (NCTC404_02248): Sulfurtransferase TusA [K04085; EC 2.8.1.-]
- mnmA (NCTC404_02582): tRNA-specific 2-thiouridylase mnmA [K00566; EC 2.8.1.13]
- moaE (NCTC404_00983): Molybdopterin synthase catalytic subunit [K03635; EC 2.8.1.12]
- moaA (NCTC404_00975): Molybdenum cofactor biosynthesis protein A [K03639; EC 4.1.99.22]
- moaD (NCTC404_00984): Sulfur carrier protein moaD [K03636]
- moeB (NCTC404_00980): Molybdopterin-synthase adenylyltransferase [K21029; EC 2.7.7.80]
- moaC (NCTC404_00977): Molybdenum cofactor biosynthesis protein C [K03637; EC 4.6.1.17]
- moaB (NCTC404_00979): Molybdenum cofactor biosynthesis protein B [K03638; EC 2.7.7.75]
- thiI (NCTC404_02868): Probable tRNA sulfurtransferase [K03151; EC 2.8.1.4]

Name of this pathway: Sulfur relay system - Kurthia zopfii
KEGG pathway kzo04122
Class: Genetic Information Processing > Folding, sorting and degradation
